Plastid glycolysis

Organism: Theobroma cacao
Source: Plant Reactome R-TCA-1119424; GO: glycolytic process (GO:0006096)

Inferred computationally, by protein orthology, from the curated rice pathway; names of forms and residue numbers follow that pathway's proteins.

Part of: Carbohydrate metabolism

Steps, following the curated links (steps without a link are placed after those that make their inputs):

(1) dihydroxyacetone phosphate <=> D-glyceraldehyde 3-phosphate [plastid]
Reaction: DHAP => GA3P
Takes place in: plastid stroma
Catalyst: TCM_006694, triose-phosphate isomerase activity (EC 5.3.1.1)
Where:
  DHAP = glycerone phosphate(2-)
  GA3P = D-glyceraldehyde 3-phosphate(2-)
Leads to: step 2

(2) D-glyceraldehyde 3-phosphate + NADP+ + orthophosphate <=> 1,3-bisphospho-D-glycerate + NADPH + H+ [plastid]
Reaction: GA3P + NADP+ + Pi => 1,3-Bisphospho-D-glycerate + NADPH + H+
Takes place in: plastid stroma
Catalyst: GAPDH complex, glyceraldehyde-3-phosphate dehydrogenase (NADP+) (phosphorylating) activity (EC 1.2.1.13)
Where:
  1,3-Bisphospho-D-glycerate = 3-phosphonato-D-glyceroyl phosphate(4-)
  GAPDH complex = complex of 2 TCM_017432, 2 TCM_034424

(3) alpha-D-glucose + ATP => alpha-D-glucose 6-phosphate + ADP [plastid]
Reaction: Glc + ATP => Glc6P + ADP
Takes place in: plastid stroma
Catalyst: TCM_034218, hexokinase activity (EC 2.7.1.1)
Where:
  Glc = alpha-D-glucose
  Glc6P = alpha-D-glucose 6-phosphate(2-)

Genes (4): TCM_006694, TCM_017432, TCM_034218, TCM_034424